Organism: Alca torda. Proteins placed by automatic annotation (unreviewed entries).

Sub-pathway: isocitrate from oxaloacetate
Step 2 of 2: aconitate hydratase (EC 4.2.1.3). Genes: Aco2 (ALCTOR_R06648, A0A7K6Z5P9)
  citrate = D-threo-isocitrate [RHEA:10336]

Sub-pathway: succinate from succinyl-CoA (ligase route)
Step 1 of 1: succinate--CoA ligase (ADP-forming) (EC 6.2.1.5). Genes: Sucla2 (ALCTOR_R05413, A0A7K6YX94)
  succinate + ATP + CoA = succinyl-CoA + ADP + phosphate [RHEA:17661]
Step 1 of 1: succinate--CoA ligase (GDP-forming) (EC 6.2.1.4). Genes: Suclg2 (ALCTOR_R10246, A0A7K6Z2Y0)
  GTP + succinate + CoA = succinyl-CoA + GDP + phosphate [RHEA:22120]

Sub-pathway: fumarate from succinate (eukaryal route)
Step 1 of 1: succinate dehydrogenase (EC 1.3.5.1). Genes: Sdhb (ALCTOR_R06062, A0A7K6Y9K5)
  a quinone + succinate = fumarate + a quinol [RHEA:40523]
  (R)-malate + a quinone = enol-oxaloacetate + a quinol [RHEA:79827]
  (S)-malate + a quinone = enol-oxaloacetate + a quinol [RHEA:79831]

Sub-pathway: (S)-malate from fumarate
Step 1 of 1: fumarate hydratase (EC 4.2.1.2). Genes: Fh (ALCTOR_R09147, A0A7K6YSF5)
  (S)-malate = fumarate + H2O [RHEA:12460]

Pathway: tricarboxylic acid cycle (carbohydrate metabolism) in Alca torda.
